DUMP biosynthesis in Heliomicrobium undosum

Class: Pyrimidine metabolism. Proteins placed by automatic annotation (unreviewed entries).

Sub-pathway: dUMP from dCTP (dUTP route)
Step 2 of 2: dUTP diphosphatase (EC 3.6.1.23). Genes: dut (GTO91_03475, A0A845L4S1), dut (GTO91_02870, A0A845L6Y3)
  dUTP + H2O = dUMP + diphosphate + H(+) [RHEA:10248]
